One subsystem of Path2Models BMID000000142656, a genome-scale metabolic model of Advenella kashmirensis (strain DSM 17095 / LMG 22695 / WT001): 11 reactions and 12 genes.
The model assigns no subsystems; reactions are grouped by the KEGG pathway of their KEGG reaction, so a group may be only a fragment of its pathway. Arrows are two-way because the pipeline did not curate directions.

1. (S)-3-Hydroxybutanoyl-CoA hydro-lyase, EC 4.2.1.-, 4.2.1.116, 4.2.1.17, 4.2.1.55
   H2O + crotonoyl-CoA(4-) ⇌ (S)-3-hydroxybutanoyl-CoA(4-)  (intracellular)
   Genes: TKWG_01905 or TKWG_04795 or TKWG_10020
   KEGG R03026

2. benzoate:CoA ligase (AMP-forming), EC 6.2.1.25
   diphosphate(3-) + AMP + benzoyl-CoA ⇌ CoA + benzoate + ATP  (intracellular)
   Genes: TKWG_07570
   KEGG R01422

3. 2,3-dihydroxybenzoate carboxy-lyase, EC 4.1.1.46
   H(+) + 2,3-dihydroxybenzoate ⇌ CO(2) + catechol  (intracellular)
   Genes: TKWG_00600
   KEGG R00821

4. Anthranilate,NADH:oxygen oxidoreductase (1,2-hydroxylating, deaminating, decarboxylating), EC 1.14.12.1
   3 H(+) + NADH(2-) + anthranilate + dioxygen ⇌ CO(2) + NH4(+) + catechol + NAD(+)  (intracellular)
   Genes: TKWG_00630 or TKWG_00640
   KEGG R00823

5. Anthranilate,NADPH:oxygen oxidoreductase (1,2-hydroxylating, deaminating, decarboxylating), EC 1.14.12.1
   3 H(+) + anthranilate + dioxygen + NADPH ⇌ CO(2) + NH4(+) + catechol + NADP(+)  (intracellular)
   Genes: TKWG_00630 or TKWG_00640
   KEGG R00825

6. anthranilyl-CoA,NADH:oxygen oxidoreductase (de-aromatizing), EC 1.14.13.40
   H2O + 2 NADP(+) + 2-Amino-5-oxo-cyclohex-1-enecarboxy-CoA ⇌ H(+) + anthraniloyl-CoA(4-) + dioxygen + 2 NADPH  (intracellular)
   Genes: TKWG_20205
   KEGG R03999

7. anthranilyl-CoA,NADH:oxygen oxidoreductase (de-aromatizing), EC 1.14.13.40
   H2O + 2 NAD(+) + 2-Amino-5-oxo-cyclohex-1-enecarboxy-CoA ⇌ H(+) + 2 NADH(2-) + anthraniloyl-CoA(4-) + dioxygen  (intracellular)
   Genes: TKWG_20205
   KEGG R03998

8. Anthranilate:CoA ligase (AMP-forming), EC 6.2.1.32
   diphosphate(3-) + anthraniloyl-CoA(4-) + AMP ⇌ CoA + anthranilate + ATP  (intracellular)
   Genes: TKWG_20180
   KEGG R00982

9. vanillate:oxygen oxidoreductase (demethylating), EC 1.14.13.82
   H2O + 3,4-dihydroxybenzoate + formaldehyde + NAD(+) ⇌ H(+) + NADH(2-) + dioxygen + vanillate  (intracellular)
   Genes: TKWG_05675 or TKWG_09275 or TKWG_16940
   KEGG R05274

10. R07668, EC 2.1.1.-
   H(+) + cob(I)alamin + vanillate ⇌ 3,4-dihydroxybenzoate + Methylcobalamin  (intracellular)
   Genes: TKWG_05675 or TKWG_09275 or TKWG_16940
   KEGG R07668

11. RXN-2.c, EC 2.1.1.-
   3,4-dihydroxybenzoate + 5-methyltetrahydrofolate(2-) ⇌ (6S)-5,6,7,8-tetrahydrofolate + vanillate  (intracellular)
   Genes: TKWG_05675 or TKWG_09275 or TKWG_16940
   KEGG R10136

Subsystem: Aminobenzoate degradation